Organism: Guyparkeria halophila. Proteins placed by automatic annotation (unreviewed entries).

Member: glucosamine-1-phosphate N-acetyltransferase (EC 2.3.1.157); UDP-N-acetylglucosamine diphosphorylase (EC 2.7.7.23). Genes: glmU (GM160_11505, A0A6I6CZ04)
  alpha-D-glucosamine 1-phosphate + acetyl-CoA = N-acetyl-alpha-D-glucosamine 1-phosphate + CoA + H(+) [RHEA:13725]
  N-acetyl-alpha-D-glucosamine 1-phosphate + UTP + H(+) = UDP-N-acetyl-alpha-D-glucosamine + diphosphate [RHEA:13509]
Member: UDP-3-O-(3-hydroxymyristoyl)glucosamine N-acyltransferase (EC 2.3.1.191). Genes: lpxD (GM160_09035, A0A6I6CZF4)
  a UDP-3-O-[(3R)-3-hydroxyacyl]-alpha-D-glucosamine + a (3R)-hydroxyacyl-[ACP] = a UDP-2-N,3-O-bis[(3R)-3-hydroxyacyl]-alpha-D-glucosamine + holo-[ACP] + H(+) [RHEA:53836]
Member: lipid-A-disaccharide synthase (EC 2.4.1.182). Genes: lpxB (GM160_09015, A0A6I6CXU6)
  a lipid X + a UDP-2-N,3-O-bis[(3R)-3-hydroxyacyl]-alpha-D-glucosamine = a lipid A disaccharide + UDP + H(+) [RHEA:67828]

Pathway: LPS lipid A biosynthesis (bacterial outer membrane biogenesis) in Guyparkeria halophila.
